Pathway: Steroid degradation - Tardiphaga alba
KEGG pathway talz00984
Organism: Tardiphaga alba (Prokaryotes > Bacteria > Alphaproteobacteria > Tardiphaga)
Derived from the reference map by orthology, which does not show that the pathway is active here.
Class: Metabolism > Xenobiotics biodegradation and metabolism

Reactions
  3-[(3aS,4S,5R,7aS)-5-Hydroxy-7a-methyl-1-oxooctahydro-1H-inden-4-yl]-3-oxopropanoyl-CoA => Acetyl-CoA + (3aS,4S,5R,7aS)-5-Hydroxy-7a-methyl-1-oxooctahydro-1H-indene-4-carboxyl-CoA. 3-[(3aS,4S,5R,7aS)-5-Hydroxy-7a-methyl-1-oxooctahydro-1H-inden-4-yl]-3-oxopropanoyl-CoA + CoA <=> (3aS,4S,5R,7aS)-5-Hydroxy-7a-methyl-1-oxooctahydro-1H-indene-4-carboxyl-CoA + Acetyl-CoA (R13479, EC 2.3.1.16). Catalysed by acetyl-CoA acyltransferase: RPMA_23515, RPMA_23770.
  9-Carboxy-6-methyl-3,7-dioxononanoyl-CoA => Acetyl-CoA + 7-Carboxy-4-methyl-5-oxoheptanoyl-CoA. 9-Carboxy-6-methyl-3,7-dioxononanoyl-CoA + CoA <=> 7-Carboxy-4-methyl-5-oxoheptanoyl-CoA + Acetyl-CoA (R13483, EC 2.3.1.16). Catalysed by acetyl-CoA acyltransferase: RPMA_23515, RPMA_23770.
  (25R)-3-Oxocholest-4-en-26-oyl-CoA <=> (25S)-3-Oxocholest-4-en-26-oyl-CoA (R13462, EC 5.1.99.4). Catalysed by alpha-methylacyl-CoA racemase: RPMA_02740.
  3,24-Dioxocholest-4-en-26-oyl-CoA => Propanoyl-CoA + 3-Oxochol-4-en-24-oyl-CoA. 3,24-Dioxocholest-4-en-26-oyl-CoA + CoA <=> 3-Oxochol-4-en-24-oyl-CoA + Propanoyl-CoA (R13467, EC 2.3.1.16). Catalysed by acetyl-CoA acyltransferase: RPMA_23515, RPMA_23770.
  3,22-Dioxochol-4-en-24-oyl-CoA => Acetyl-CoA + 3-Oxopregnene-20-carboxyl-CoA. 3,22-Dioxochol-4-en-24-oyl-CoA + CoA <=> 3-Oxopregnene-20-carboxyl-CoA + Acetyl-CoA (R13471, EC 2.3.1.16). Catalysed by acetyl-CoA acyltransferase: RPMA_23515, RPMA_23770.
